A KEGG organism pathway
Organism: Massilia forsythiae (Prokaryotes > Bacteria > Betaproteobacteria > Massilia)
Projected from a reference pathway through KEGG orthologs, so not all of it need apply to this organism.
Only part of this genome's gene assignments is listed here.

Reactions
* 3-Oxo-OPC8-CoA => OPC6-CoA. OPC6-CoA + Acetyl-CoA <=> CoA + 3-Oxo-OPC8-CoA (R07891, EC 2.3.1.16). Catalysed by acetyl-CoA acyltransferase: HH212_05705.
* 3-Oxo-OPC6-CoA => OPC4-CoA. OPC4-CoA + Acetyl-CoA <=> CoA + 3-Oxo-OPC6-CoA (R07895, EC 2.3.1.16). Catalysed by acetyl-CoA acyltransferase: HH212_05705.
* 3-Oxo-OPC4-CoA => (+)-7-Isojasmonic acid CoA. (+)-7-Isojasmonic acid CoA + Acetyl-CoA <=> CoA + 3-Oxo-OPC4-CoA (R07899, EC 2.3.1.16). Catalysed by acetyl-CoA acyltransferase: HH212_05705.

The pathway described above: alpha-Linolenic acid metabolism - Massilia forsythiae
KEGG pathway mfy00592
Class: Metabolism > Lipid metabolism
